Pathway: nerve growth factor signaling pathway
Species: Sus scrofa
Database: Rat Genome Database Pathway Ontology annotations
Description: Nerve growth factor (NGF) signaling pathways control a variety of processes such as neuronal cell differentiation and axon growth. Members of the NGF family are best known for their anti-apoptotic role as mediators of neuronal cell survival.
Identifier: PW:0000169
Parent terms: is a neurotrophic factor signaling pathway
Evidence codes: ISO sequence orthology

Genes annotated directly (2):
- SOS1 (SOS Ras/Rac guanine nucleotide exchange factor 1): ISO PMID:15728722
- SRC (SRC proto-oncogene, non-receptor tyrosine kinase): ISO PMID:15546918
